Organism: Eragrostis curvula
Source: MapMan bin assignment (PLAZA 5.0)

Genes assigned to this bin (4):
EJB05_19343, EJB05_19350, EJB05_41285, EJB05_45998

MapMan bin: Protein biosynthesis > ribosome biogenesis > small ribosomal subunit (SSU) > SSU proteome > component RPS30
Identifier: 17.1.3.1.32
Parent bin: Protein biosynthesis > ribosome biogenesis > small ribosomal subunit (SSU) > SSU proteome
